Pathway: Ribosome biogenesis in eukaryotes - Enhydra lutris kenyoni (northern sea otter)
KEGG pathway elk03008
Organism: Enhydra lutris kenyoni (northern sea otter) (Eukaryotes > Animals > Mammals > Carnivora)
Genes are placed on KEGG's reference pathway by orthology. The organism may not use every step.
Class: Genetic Information Processing > Translation

[Genes]
* POP1 (111146672): ribonucleases P/MRP protein subunit POP1 isoform X1 [K01164; EC 3.1.26.5]
* 111141414: casein kinase II subunit alpha isoform X1 [K03097; EC 2.7.11.1]
* 111157353: casein kinase II subunit alpha' isoform X1 [K03097; EC 2.7.11.1]
* 111152166: casein kinase II subunit beta isoform X1 [K03115]
* 111141575: translation initiation factor 6 [K03264]
* POP5 (111156556): ribonuclease P/MRP protein subunit POP5 isoform X1 [K03537; EC 3.1.26.5]
* 111139385: ribonuclease P protein subunit p29-like [K03538; EC 3.1.26.5]
* 111161557: ribonuclease P protein subunit p29 [K03538; EC 3.1.26.5]
* 111145229: ribonuclease P protein subunit p30 [K03539; EC 3.1.26.5]
* 111140887: ribonuclease 3 isoform X1 [K03685; EC 3.1.26.3]
* GTPBP4 (111158612): nucleolar GTP-binding protein [K06943]
* 111156760: serine/threonine-protein kinase RIO1 [K07178; EC 2.7.11.1]
* 111148366: serine/threonine-protein kinase RIO2 isoform X1 [K07179; EC 2.7.11.1]
* 111151951: 60S ribosomal export protein NMD3 [K07562]
* 111156385: GTP-binding nuclear protein Ran isoform X1 [K07936]
* 111157016: GTP-binding nuclear protein Ran-like [K07936]
* 111153595: RNA 3'-terminal phosphate cyclase-like protein [K11108]
* 111157676: H/ACA ribonucleoprotein complex subunit 1 [K11128]
* 111158859: H/ACA ribonucleoprotein complex subunit 2 [K11129]
* 111162395: H/ACA ribonucleoprotein complex subunit 3 [K11130]
* 111139157: H/ACA ribonucleoprotein complex subunit 4 [K11131; EC 5.4.99.-]
* NOB1 (111152848): RNA-binding protein NOB1 [K11883]
* 111147901: 5'-3' exoribonuclease 1 isoform X1 [K12618; EC 3.1.13.-]
* 111141389: 5'-3' exoribonuclease 2 [K12619; EC 3.1.13.-]
* 111157457: U4/U6 small nuclear ribonucleoprotein SNU13 [K12845]
* 111153759: oligoribonuclease [K13288; EC 3.1.-.-]
* 111139886: LOW QUALITY PROTEIN: nuclear RNA export factor 5-like [K14284]
* 111139891: nuclear RNA export factor 3 [K14284]
* 111139896: LOW QUALITY PROTEIN: nuclear RNA export factor 2-like [K14284]
* 111139897: nuclear RNA export factor 2-like [K14284]
* 111150211: nuclear RNA export factor 1 [K14284]
* 111150213: nuclear RNA export factor 1 [K14284]
* 111141485: NTF2-related export protein 1 [K14285]
* 111160960: NTF2-related export protein 2 isoform X1 [K14285]
* 111147983: exportin-1 [K14290]
* 111149562: N-acetyltransferase 10 [K14521; EC 2.3.1.-]
* 111155552: ribonuclease P protein subunit p38 [K14523; EC 3.1.26.5]
* 111145957: ribonuclease P protein subunit p25-like protein [K14525; EC 3.1.26.5]
* 111153336: ribonuclease P protein subunit p25 [K14525; EC 3.1.26.5]
* POP7 (111145880): ribonuclease P protein subunit p20 [K14527; EC 3.1.26.5]
* 111156758: ribonuclease P protein subunit p40 isoform X1 [K14530; EC 3.1.26.5]
* 111152685: ribosome assembly protein 1 [K14536; EC 3.6.5.-]
* 111143349: nuclear GTP-binding protein [K14537]
* 111155161: large subunit GTPase 1 [K14539; EC 3.6.1.-]
* 111146139: U3 small nucleolar RNA-associated protein 22 [K14544]
* 111157561: ribosomal RNA-processing protein 7 [K14545]
* 111139286: U3 small nucleolar RNA-associated protein 5 [K14546]
* UTP4 (111152756): U3 small nucleolar RNA-associated protein 4 [K14548]
* UTP15 (111148393): U3 small nucleolar RNA-associated protein 15 [K14549]
* 111145103: U3 small nucleolar RNA-associated protein 10 [K14550]
* 111153682: NET1-associated nuclear protein 1 (U3 small nucleolar RNA-associated protein 17) [K14552]
* UTP18 (111151610): U3 small nucleolar RNA-associated protein 18 [K14553]
* 111148390: U3 small nucleolar RNA-associated protein 21 [K14554]
* 111156099: U3 small nucleolar RNA-associated protein 13 [K14555]
* 111143067: U3 small nucleolar RNA-associated protein 12 [K14556]
* UTP6 (111151793): U3 small nucleolar RNA-associated protein 6 [K14557]
* PWP2 (111155687): periodic tryptophan protein 2 [K14558]
* MPHOSPH10 (111152652): U3 small nucleolar RNA-associated protein MPP10 [K14559]
* IMP3 (111153144): U3 small nucleolar ribonucleoprotein protein IMP3 [K14560]
* IMP4 (111159898): U3 small nucleolar ribonucleoprotein protein IMP4 [K14561]
* 111140905: Treacher Collins syndrome protein [K14562]
* 111141365: nucleolar protein 56 [K14564]
* 111143108: nucleolar protein 58 [K14565]
* FCF1 (111148558): U3 small nucleolar RNA-associated protein 24 [K14566]
* 111157274: U3 small nucleolar RNA-associated protein 14 homolog A-like isoform X1 [K14567]
* EMG1 (111159741): ribosomal RNA small subunit methyltransferase NEP1 isoform X1 [K14568; EC 2.1.1.260]
* BMS1 (111144842): ribosome biogenesis protein BMS1 [K14569]
* NVL (111150811): ribosome biogenesis ATPase [K14571]
* 111158834: midasin [K14572]
* 111152028: nucleolar protein 4 [K14573]
* SBDS (111146276): ribosome maturation protein SDO1 [K14574]
* AFG2A (111154288): ATPase family gene 2 protein homolog A [K14575]
* 111155220: adenylate kinase isoenzyme 6 [K18532; EC 2.7.4.3]
